Lanosterol biosynthesis in Durio zibethinus

Class: Terpene metabolism. Proteins placed by automatic annotation (unreviewed entries).

Sub-pathway: lanosterol from farnesyl diphosphate
Step 1 of 3: squalene synthase (EC 2.5.1.21). Genes: LOC111281998 (A0A6P5XBC8), LOC111308825 (A0A6P6AE96)
  2 (2E,6E)-farnesyl diphosphate + NADPH + H(+) = squalene + 2 diphosphate + NADP(+) [RHEA:32295]
  2 (2E,6E)-farnesyl diphosphate + NADH + H(+) = squalene + 2 diphosphate + NAD(+) [RHEA:32299]
Step 1 of 3: squalene synthase (EC 2.5.1.21). Genes: LOC111297181 (A0A6P5Z4P7), LOC111308825 (A0A6P6AEA8)
  2 (2E,6E)-farnesyl diphosphate + NADH + H(+) = squalene + 2 diphosphate + NAD(+) [RHEA:32299]
  2 (2E,6E)-farnesyl diphosphate + NADPH + H(+) = squalene + 2 diphosphate + NADP(+) [RHEA:32295]
Step 2 of 3: squalene monooxygenase (EC 1.14.14.17). Genes: LOC111279674 (A0A6P5X2M7), LOC111281465 (A0A6P5XBG4), LOC111282914 (A0A6P5XF17), LOC111292612 (A0A6P5YJV1), LOC111298163 (A0A6P5Z7U9), LOC111298772 (A0A6P5Z8W6), LOC111300707 (A0A6P5ZH49), LOC111308631 (A0A6P6ADH4), LOC111312522 (A0A6P6AUM6), LOC111314901 (A0A6P6B503)
  squalene + reduced [NADPH--hemoprotein reductase] + O2 = (S)-2,3-epoxysqualene + oxidized [NADPH--hemoprotein reductase] + H2O + H(+) [RHEA:25282]
